Urea degradation in Tolypocladium capitatum

Class: Nitrogen metabolism. Proteins placed by automatic annotation (unreviewed entries).

Sub-pathway: CO(2) and NH(3) from urea (urease route)
Step 1 of 1: urease (EC 3.5.1.5). Genes: TCAP_01798 (A0A2K3QL84)
  urea + 2 H2O + H(+) = hydrogencarbonate + 2 NH4(+) [RHEA:20557]
